Carbohydrate-active enzymes of one genome, by CAZy family (locus or protein name [GenBank protein]).
Glycoside Hydrolases (GH) in 61 proteins; GlycosylTransferases (GT) in 41 proteins; Polysaccharide Lyases (PL) in 1 proteins; Carbohydrate Esterases (CE) in 5 proteins; Carbohydrate-Binding Modules (CBM) in 13 proteins

GH1 (8): WM86_21775 [ANF42926.1]; WM86_19260 [ANF42456.1]; WM86_14205 [ANF41523.1]; WM86_20420 [ANF42669.1]; WM86_20335 [ANF42652.1]; WM86_17720 [ANF42171.1]; WM86_08395 [ANF40431.1]; WM86_21340 [ANF42845.1]
GH2 (1): WM86_12365 (LacZ) [ANF41174.1]
GH3 (2): WM86_17670 [ANF42161.1]; WM86_09685 [ANF40673.1]
GH4 (7): WM86_01895 [ANF39235.1]; WM86_11110 [ANF40933.1]; WM86_12795 [ANF41253.1]; WM86_25540 [ANF43641.1]; WM86_10400 [ANF40805.1]; WM86_02670 [ANF43797.1]; WM86_25945 [ANF43715.1]
GH5+CBM35 (1): WM86_20425 [ANF42670.1]
GH8 (2): WM86_24835 [ANF43507.1]; WM86_24875 [ANF43515.1]
GH13 (4): WM86_25120 (MalS) [ANF43561.1]; WM86_13545 [ANF41395.1]; WM86_02680 [ANF39378.1]; WM86_16680 [ANF41983.1]
GH18 (1): WM86_10220 [ANF40772.1]
GH23 (5): WM86_01565 [ANF39172.1]; WM86_03755 [ANF43808.1]; WM86_22120 (MltC) [ANF42994.1]; WM86_16065 (EmtA) [ANF41869.1]; WM86_19550 [ANF42513.1]
GH23+CBM50+CBM50 (1): WM86_05025 (MltD) [ANF39805.1]
GH31 (2): WM86_25550 [ANF43643.1]; WM86_08420 [ANF40436.1]
GH32 (2): WM86_06580 [ANF40105.1]; WM86_21400 [ANF43955.1]
GH36 (1): WM86_00295 [ANF38946.1]
GH37 (2): WM86_16055 (TreA) [ANF41867.1]; WM86_24765 (TreF) [ANF43493.1]
GH42 (1): WM86_06130 [ANF40018.1]
GH43 (1): WM86_04415 [ANF39699.1]
GH43+CBM91 (2): WM86_02995 [ANF39438.1]; WM86_22215 [ANF43010.1]
GH53 (1): WM86_06125 [ANF40017.1]
GH77 (1): WM86_24280 (MalQ) [ANF43400.1]
GH78 (1): WM86_13820 [ANF41449.1]
GH102 (1): WM86_20975 (MltA) [ANF42775.1]
GH103 (1): WM86_20245 [ANF42634.1]
GH104 (1): WM86_22610 [ANF43087.1]
GH105 (1): WM86_16520 [ANF41954.1]
GH108 (1): WM86_10870 [ANF40891.1]
GH186 (2): WM86_09475 (MdoG) [ANF40631.1]; WM86_14120 (MdoD) [ANF41506.1]
GHnc (3): WM86_16930 [ANF42025.1]; WM86_25115 [ANF43560.1]; WM86_09640 [ANF40664.1]
GT2 (11): WM86_17240 [ANF42084.1]; WM86_17230 [ANF42082.1]; WM86_25245 [ANF43586.1]; WM86_01965 [ANF39248.1]; WM86_09480 [ANF40632.1]; WM86_25320 [ANF43601.1]; WM86_24590 [ANF43461.1]; WM86_24895 [ANF43519.1]; WM86_24845 (BcsA) [ANF43509.1]; WM86_25310 [ANF43599.1]; WM86_17340 [ANF42101.1]
GT4 (4): WM86_17235 [ANF42083.1]; WM86_25305 [ANF43598.1]; WM86_17330 [ANF42099.1]; WM86_25300 [ANF43597.1]
GT5 (1): WM86_24330 (GlgA) [ANF43410.1]
GT9 (5): WM86_25285 [ANF43594.1]; WM86_10105 [ANF40750.1]; WM86_25270 [ANF43591.1]; WM86_25295 [ANF43596.1]; WM86_25265 [ANF43590.1]
GT19 (1): WM86_04870 (LpxB) [ANF39781.1]
GT20 (1): WM86_16535 [ANF41957.1]
GT26 (1): WM86_00765 [ANF39031.1]
GT28 (1): WM86_04310 (MurG) [ANF39679.1]
GT30 (1): WM86_25315 [ANF43600.1]
GT35 (2): WM86_24325 [ANF43409.1]; WM86_24285 [ANF43401.1]
GT51 (4): WM86_04715 (MrcB) [ANF39753.1]; WM86_19385 [ANF42481.1]; WM86_23410 (MtgA) [ANF43236.1]; WM86_24180 (MrcA) [ANF43381.1]
GT56 (1): WM86_00755 [ANF39029.1]
GT73 (1): WM86_25275 [ANF43592.1]
GT83 (1): WM86_24575 (ArnT) [ANF43458.1]
GT111+GT8 (1): WM86_17250 [ANF42086.1]
GT119 (2): WM86_04305 [ANF39678.1]; WM86_07430 [ANF40268.1]
GT120 (1): WM86_00760 [ANF39030.1]
GT121 (1): WM86_25280 [ANF43593.1]
PL22 (1): WM86_21435 [ANF42863.1]
CE4 (1): WM86_13290 [ANF41346.1]
CE4+GH153 (1): WM86_01970 (PgaB) [ANF43790.1]
CE8 (1): WM86_08085 [ANF40372.1]
CE9 (1): WM86_07595 (NagA) [ANF40292.1]
CE11 (1): WM86_04340 (LpxC) [ANF39685.1]
CBM34+GH13 (1): WM86_05680 [ANF39930.1]
CBM41+CBM48+GH13 (1): WM86_04695 [ANF39750.1]
CBM48+GH13 (2): WM86_24340 [ANF43412.1]; WM86_24345 [ANF43413.1]
CBM50 (4): WM86_16430 [ANF41936.1]; WM86_20595 (NlpD) [ANF42703.1]; WM86_13010 [ANF41295.1]; WM86_21700 [ANF42913.1]

The entry described above is Klebsiella pneumoniae AATZP.